A KEGG organism pathway
Organism: Marilutibacter alkalisoli (Prokaryotes > Bacteria > other Gammaproteobacteria > Marilutibacter)
Genes are placed on KEGG's reference pathway by orthology. The organism may not use every step.

Reaction sequence 1:
(1) D-Glucose 1-phosphate => dTDP-glucose. dTTP + D-Glucose 1-phosphate <=> Diphosphate + dTDP-glucose (R02328, EC 2.7.7.24). Catalysed by glucose-1-phosphate thymidylyltransferase: rfbA (FKV23_04235).
(2) dTDP-glucose => dTDP-4-oxo-6-deoxy-D-glucose. dTDP-glucose <=> dTDP-4-oxo-6-deoxy-D-glucose + H2O (R06513, EC 4.2.1.46). Catalysed by dTDP-glucose 4,6-dehydratase: rfbB (FKV23_04230).
(3) dTDP-4-oxo-6-deoxy-D-glucose <=> dTDP-4-dehydro-beta-L-rhamnose (R06514, EC 5.1.3.13). Catalysed by dTDP-4-dehydrorhamnose 3,5-epimerase: rfbC (FKV23_04240).
(4) dTDP-4-dehydro-beta-L-rhamnose => dTDP-L-rhamnose. dTDP-L-rhamnose + NADP+ <=> dTDP-4-dehydro-beta-L-rhamnose + NADPH + H+ (R02777, EC 1.1.1.133). Catalysed by dTDP-4-dehydrorhamnose reductase: rfbD (FKV23_04245).

The pathway described above: Polyketide sugar unit biosynthesis - Marilutibacter alkalisoli
KEGG pathway lyj00523
Class: Metabolism > Metabolism of terpenoids and polyketides

Modules complete in this genome:
  dTDP-L-Rha biosynthesis, Glc-1P => dTDP-L-Rha (M00793)
